Pathway: Butanoate metabolism - Vagococcus xieshaowenii
KEGG pathway vac00650
Organism: Vagococcus xieshaowenii (Prokaryotes > Bacteria > Bacilli > Vagococcus)
The steps and any description are KEGG's general ones. This genome's genes are matched to them by orthology.
Only part of this genome's gene assignments is listed here.
Class: Metabolism > Carbohydrate metabolism

[Reactions]
- Acetyl-CoA <=> Acetoacetyl-CoA. 2 Acetyl-CoA <=> CoA + Acetoacetyl-CoA (R00238, EC 2.3.1.9). Catalysed by acetyl-CoA C-acetyltransferase: E4Z98_01800, E4Z98_05705.
- Pyruvate => Acetyl-CoA. Acetyl-CoA + Formate <=> CoA + Pyruvate (R00212, EC 2.3.1.54). Catalysed by formate C-acetyltransferase: pflB (E4Z98_04230).
- Pyruvate => Acetyl-CoA. 2 Reduced ferredoxin + Acetyl-CoA + CO2 + 2 H+ <=> 2 Oxidized ferredoxin + Pyruvate + CoA (R01196, EC 1.2.7.1). Catalysed by pyruvate-ferredoxin/flavodoxin oxidoreductase: nifJ (E4Z98_06915).
- Butanal => Butanoyl-CoA. Butanal + CoA + NAD+ <=> Butanoyl-CoA + NADH + H+ (R01172, EC 1.2.1.10). Catalysed by acetaldehyde dehydrogenase / alcohol dehydrogenase: adhE (E4Z98_00970).
- Crotonoyl-CoA <=> (S)-3-Hydroxybutanoyl-CoA. (S)-3-Hydroxybutanoyl-CoA <=> Crotonoyl-CoA + H2O (R03026, EC 4.2.1.150). Catalysed by short-chain-enoyl-CoA hydratase: E4Z98_01815.
- (S)-3-Hydroxybutanoyl-CoA <=> Acetoacetyl-CoA. (S)-3-Hydroxybutanoyl-CoA + NADP+ <=> Acetoacetyl-CoA + NADPH + H+ (R01976, EC 1.1.1.157). Catalysed by 3-hydroxybutyryl-CoA dehydrogenase: E4Z98_01810.
